Organism: Quercus lobata
Source: MapMan bin assignment (PLAZA 5.0)

QE/qZ-type (14):
LOC115986353, QL06p002576, QL03p024106, QL09p034583, LOC115950602, QL11p007002, LOC115950966, QL93p0999_0001, LOC115984217, LOC115981613, ABA1, QL11p006989, QL07p005912, QL06p002599

QH-type antenna (5):
- LOC115955192 (chloroplastic lipocalin-like)
- LOC115958413 (chloroplastic lipocalin-like)
- LOC115979443 (haloacid dehalogenase-like hydrolase family protein)
- QL01p017764
- QL08p012107

MapMan bin: Photosynthesis > photophosphorylation > photosystem II > photosynthetic acclimation > non-photochemical quenching (NPQ)
Identifier: 1.1.1.5.3
Parent bin: Photosynthesis > photophosphorylation > photosystem II > photosynthetic acclimation
Child terms with annotated genes: Photosynthesis > photophosphorylation > photosystem II > photosynthetic acclimation > non-photochemical quenching (NPQ) > qE/qZ-type quenching (14); Photosynthesis > photophosphorylation > photosystem II > photosynthetic acclimation > non-photochemical quenching (NPQ) > qH-type antenna quenching (5)
